aerobic respiration I (cytochrome c)

Organism: Setaria italica
Source: SetariaCyc table of 20230103 (computationally predicted pathway/genome database)

Steps:
1. 5 H+ [in] + NADH [in] + a ubiquinone <=> 4 H+ [out] + NAD+ [in] + a ubiquinol (EC 7.1.1.2; NADH-DEHYDROG-A-RXN; location: inner membrane (sensu Gram-negative Bacteria))
   enzyme: NADH:ubiquinone oxidoreductase (H+-transporting), encoded by Seita.5G105500, Seita.5G455900, Seita.5G105000, Seita.5G299600, Seita.5G456100, Seita.5G306900, Seita.5G170400, Seita.5G036900, Seita.5G106200, Seita.9G396700, Seita.9G426500, Seita.9G136800, Seita.9G309200, Seita.9G072900, Seita.9G554200, Seita.9G578900, Seita.9G117800, Seita.9G508900, Seita.9G365400, Seita.9G305900, Seita.1G181200, Seita.1G140200, Seita.1G365400, Seita.1G186300, Seita.1G168800, Seita.6G106400, Seita.6G248700, Seita.6G156700, Seita.6G204200, Seita.6G246100, Seita.J006900, Seita.J007200, Seita.J008200, Seita.J008900, Seita.J009500, Seita.J009800, Seita.J010600, Seita.J011500, Seita.J008500, Seita.J009200, Seita.J009700, Seita.J010100, Seita.7G120700, Seita.7G059800, Seita.J016300, Seita.J016400, Seita.J016500, Seita.J016600, Seita.J016700, Seita.J016800, Seita.J017200, Seita.J020300, Seita.J020400, Seita.3G201800, Seita.3G184800, Seita.3G167200, Seita.3G172600, Seita.8G059100, Seita.2G252600, Seita.2G410700, Seita.2G412300, Seita.2G371000, Seita.2G134300, Seita.2G261700, Seita.2G320500
2. a ubiquinol + 2 oxidized c-type cytochrome [out] => 2 H+ [out] + a ubiquinone + 2 reduced c-type cytochrome [out] (EC 7.1.1.8; 1.10.2.2-RXN)
   enzyme: ubiquinol-cytochrome C oxidoreductase, encoded by Seita.5G444300, Seita.5G291600, Seita.9G492900, Seita.1G362800, Seita.6G244800, Seita.J007300
   enzyme: quinol--cytochrome-c reductase, encoded by Seita.3G172400, Seita.7G080500, Seita.1G174200, Seita.5G311200, Seita.5G135400, Seita.5G465300
3. dioxygen [in] + 8 H+ [in] + 4 reduced c-type cytochrome [out] => 4 H+ [out] + 2 H2O [in] + 4 oxidized c-type cytochrome [out] (EC 7.1.1.9; CYTOCHROME-C-OXIDASE-RXN)
   enzyme: cytochrome c oxidase, encoded by Seita.5G425100, Seita.5G361000, Seita.5G033600, Seita.5G044700, Seita.5G192500, Seita.5G139900, Seita.5G381200, Seita.5G171900, Seita.5G180800, Seita.5G052300, Seita.5G065900, Seita.5G322100, Seita.5G402800, Seita.5G028800, Seita.5G124400, Seita.5G310400, Seita.5G326600, Seita.5G175500, Seita.5G176900, Seita.5G209400, Seita.5G055200, Seita.5G295700, Seita.5G385400, Seita.5G425800, Seita.5G460300, Seita.5G209800, Seita.5G358700, Seita.5G357300, Seita.5G360300, Seita.5G224000, Seita.5G295500, Seita.5G349500, Seita.5G242100, Seita.5G243300, Seita.5G375400, Seita.5G424500, Seita.5G245900, Seita.5G171400, Seita.5G302500, Seita.5G329700, Seita.5G405500, Seita.5G468800, Seita.5G446400, Seita.9G237200, Seita.9G202900, Seita.9G223000, Seita.9G433800, Seita.9G445800, Seita.9G126800, Seita.9G334200, Seita.9G340100, Seita.9G068200, Seita.9G050700, Seita.9G514800, Seita.9G473200, Seita.9G477500, Seita.9G489500, Seita.9G425800, Seita.9G007900, Seita.9G525500, Seita.9G526300, Seita.9G545300, Seita.9G097200, Seita.9G436400, Seita.9G339400, Seita.9G255600, Seita.9G320800, Seita.9G355700, Seita.9G015400, Seita.9G548100, Seita.9G341000, Seita.9G359700, Seita.9G418600, Seita.9G102700, Seita.9G202100, Seita.9G316200, Seita.9G162400, Seita.9G072300, Seita.9G403900, Seita.9G530700, Seita.9G375400, Seita.9G018300, Seita.9G424600, Seita.9G461400, Seita.9G001600, Seita.9G151300, Seita.9G239500, Seita.9G413600, Seita.9G392300, Seita.9G023900, Seita.9G032700, Seita.9G057100, Seita.9G213100, Seita.1G237400, Seita.1G308000, Seita.1G158100, Seita.1G301800, Seita.1G193000, Seita.1G334200, Seita.1G191400, Seita.1G077500, Seita.1G198200, Seita.1G377400, Seita.1G290500, Seita.1G117900, Seita.1G205700, Seita.1G047500, Seita.1G239500, Seita.1G263300, Seita.1G367500, Seita.1G179400, Seita.1G004800, Seita.1G099900, Seita.1G102000, Seita.1G272500, Seita.1G076000, Seita.1G215700, Seita.6G130100, Seita.6G199900, Seita.6G207200, Seita.6G011700, Seita.6G187900, Seita.6G131800, Seita.6G059600, Seita.6G074600, Seita.6G159500, Seita.6G213800, Seita.6G051400, Seita.6G069400, Seita.J007000, Seita.J010900, Seita.7G213300, Seita.J007600, Seita.7G300800, Seita.7G226000, Seita.7G324400, Seita.7G042500, Seita.7G131800, Seita.7G165500, Seita.7G082100, Seita.7G164600, Seita.7G298200, Seita.7G127200, Seita.7G086300, Seita.7G103600, Seita.7G108300, Seita.7G205600, Seita.7G266500, Seita.7G329200, Seita.7G060400, Seita.7G275000, Seita.7G293800, Seita.7G139500, Seita.7G092800, Seita.7G169500, Seita.7G277600, Seita.4G030900, Seita.4G090100, Seita.4G099000, Seita.4G027600, Seita.4G209900, Seita.4G077600, Seita.4G168200, Seita.4G168900, Seita.4G217200, Seita.4G225800, Seita.4G046900, Seita.4G146200, Seita.4G272100, Seita.4G218400, Seita.4G216600, Seita.4G248600, Seita.4G008500, Seita.4G046800, Seita.4G122400, Seita.4G039000, Seita.4G100300, Seita.4G242600, Seita.4G100100, Seita.4G260600, Seita.4G011000, Seita.4G015200, Seita.4G096700, Seita.3G126600, Seita.3G392900, Seita.3G019500, Seita.3G047300, Seita.3G139900, Seita.3G361200, Seita.3G291100, Seita.3G364500, Seita.3G007300, Seita.3G075900, Seita.3G224300, Seita.3G244400, Seita.3G039300, Seita.3G171900, Seita.3G132900, Seita.3G166300, Seita.3G006500, Seita.3G010900, Seita.3G244200, Seita.3G085000, Seita.3G137300, Seita.3G069000, Seita.3G258600, Seita.3G091200, Seita.3G123600, Seita.3G239100, Seita.3G267700, Seita.3G384600, Seita.3G125700, Seita.3G016600, Seita.3G227100, Seita.8G017200, Seita.8G229600, Seita.8G097200, Seita.8G250500, Seita.8G163100, Seita.8G163400, Seita.8G168500, Seita.8G013900, Seita.8G121200, Seita.8G075300, Seita.8G160900, Seita.8G040600, Seita.2G117400, Seita.2G400300, Seita.2G001800, Seita.2G109100, Seita.2G169400, Seita.2G108000, Seita.2G173900, Seita.2G293300, Seita.2G373100, Seita.2G405600, Seita.2G091900, Seita.2G203300, Seita.2G031700, Seita.2G177900, Seita.2G278000, Seita.2G247200, Seita.2G404600, Seita.2G068700, Seita.2G202400, Seita.2G242100, Seita.2G241400, Seita.2G426900, Seita.2G203900, Seita.2G042300, Seita.2G047600, Seita.2G101300, Seita.2G302700
4. a ubiquinone + succinate [in] => a ubiquinol + fumarate [in] (EC 1.3.5.1; SUCCINATE-DEHYDROGENASE-UBIQUINONE-RXN; location: inner membrane (sensu Gram-negative Bacteria))
   enzyme: succinate dehydrogenase, encoded by Seita.2G188700, Seita.2G334700, Seita.2G287300, Seita.4G013800, Seita.7G016800, Seita.6G081900, Seita.6G011500, Seita.9G071400

Genes (338): Seita.5G105500, Seita.5G455900, Seita.5G105000, Seita.5G299600, Seita.5G456100, Seita.5G306900, Seita.5G170400, Seita.5G036900, Seita.5G106200, Seita.9G396700, Seita.9G426500, Seita.9G136800, Seita.9G309200, Seita.9G072900, Seita.9G554200, Seita.9G578900, Seita.9G117800, Seita.9G508900, Seita.9G365400, Seita.9G305900, Seita.1G181200, Seita.1G140200, Seita.1G365400, Seita.1G186300, Seita.1G168800, Seita.6G106400, Seita.6G248700, Seita.6G156700, Seita.6G204200, Seita.6G246100, Seita.J006900, Seita.J007200, Seita.J008200, Seita.J008900, Seita.J009500, Seita.J009800, Seita.J010600, Seita.J011500, Seita.J008500, Seita.J009200, Seita.J009700, Seita.J010100, Seita.7G120700, Seita.7G059800, Seita.J016300, Seita.J016400, Seita.J016500, Seita.J016600, Seita.J016700, Seita.J016800, Seita.J017200, Seita.J020300, Seita.J020400, Seita.3G201800, Seita.3G184800, Seita.3G167200, Seita.3G172600, Seita.8G059100, Seita.2G252600, Seita.2G410700, Seita.2G412300, Seita.2G371000, Seita.2G134300, Seita.2G261700, Seita.2G320500, Seita.5G444300, Seita.5G291600, Seita.9G492900, Seita.1G362800, Seita.6G244800, Seita.J007300, Seita.3G172400, Seita.7G080500, Seita.1G174200, Seita.5G311200, Seita.5G135400, Seita.5G465300, Seita.5G425100, Seita.5G361000, Seita.5G033600, Seita.5G044700, Seita.5G192500, Seita.5G139900, Seita.5G381200, Seita.5G171900, Seita.5G180800, Seita.5G052300, Seita.5G065900, Seita.5G322100, Seita.5G402800, Seita.5G028800, Seita.5G124400, Seita.5G310400, Seita.5G326600, Seita.5G175500, Seita.5G176900, Seita.5G209400, Seita.5G055200, Seita.5G295700, Seita.5G385400, Seita.5G425800, Seita.5G460300, Seita.5G209800, Seita.5G358700, Seita.5G357300, Seita.5G360300, Seita.5G224000, Seita.5G295500, Seita.5G349500, Seita.5G242100, Seita.5G243300, Seita.5G375400, Seita.5G424500, Seita.5G245900, Seita.5G171400, Seita.5G302500, Seita.5G329700, Seita.5G405500, Seita.5G468800, Seita.5G446400, Seita.9G237200, Seita.9G202900, Seita.9G223000, Seita.9G433800, Seita.9G445800, Seita.9G126800, Seita.9G334200, Seita.9G340100, Seita.9G068200, Seita.9G050700, Seita.9G514800, Seita.9G473200, Seita.9G477500, Seita.9G489500, Seita.9G425800, Seita.9G007900, Seita.9G525500, Seita.9G526300, Seita.9G545300, Seita.9G097200, Seita.9G436400, Seita.9G339400, Seita.9G255600, Seita.9G320800, Seita.9G355700, Seita.9G015400, Seita.9G548100, Seita.9G341000, Seita.9G359700, Seita.9G418600, Seita.9G102700, Seita.9G202100, Seita.9G316200, Seita.9G162400, Seita.9G072300, Seita.9G403900, Seita.9G530700, Seita.9G375400, Seita.9G018300, Seita.9G424600, Seita.9G461400, Seita.9G001600, Seita.9G151300, Seita.9G239500, Seita.9G413600, Seita.9G392300, Seita.9G023900, Seita.9G032700, Seita.9G057100, Seita.9G213100, Seita.1G237400, Seita.1G308000, Seita.1G158100, Seita.1G301800, Seita.1G193000, Seita.1G334200, Seita.1G191400, Seita.1G077500, Seita.1G198200, Seita.1G377400, Seita.1G290500, Seita.1G117900, Seita.1G205700, Seita.1G047500, Seita.1G239500, Seita.1G263300, Seita.1G367500, Seita.1G179400, Seita.1G004800, Seita.1G099900, Seita.1G102000, Seita.1G272500, Seita.1G076000, Seita.1G215700, Seita.6G130100, Seita.6G199900, Seita.6G207200, Seita.6G011700, Seita.6G187900, Seita.6G131800, Seita.6G059600, Seita.6G074600, Seita.6G159500, Seita.6G213800, Seita.6G051400, Seita.6G069400, Seita.J007000, Seita.J010900, Seita.7G213300, Seita.J007600, Seita.7G300800, Seita.7G226000, Seita.7G324400, Seita.7G042500, Seita.7G131800, Seita.7G165500, Seita.7G082100, Seita.7G164600, Seita.7G298200, Seita.7G127200, Seita.7G086300, Seita.7G103600, Seita.7G108300, Seita.7G205600, Seita.7G266500, Seita.7G329200, Seita.7G060400, Seita.7G275000, Seita.7G293800, Seita.7G139500, Seita.7G092800, Seita.7G169500, Seita.7G277600, Seita.4G030900, Seita.4G090100, Seita.4G099000, Seita.4G027600, Seita.4G209900, Seita.4G077600, Seita.4G168200, Seita.4G168900, Seita.4G217200, Seita.4G225800, Seita.4G046900, Seita.4G146200, Seita.4G272100, Seita.4G218400, Seita.4G216600, Seita.4G248600, Seita.4G008500, Seita.4G046800, Seita.4G122400, Seita.4G039000, Seita.4G100300, Seita.4G242600, Seita.4G100100, Seita.4G260600, Seita.4G011000, Seita.4G015200, Seita.4G096700, Seita.3G126600, Seita.3G392900, Seita.3G019500, Seita.3G047300, Seita.3G139900, Seita.3G361200, Seita.3G291100, Seita.3G364500, Seita.3G007300, Seita.3G075900, Seita.3G224300, Seita.3G244400, Seita.3G039300, Seita.3G171900, Seita.3G132900, Seita.3G166300, Seita.3G006500, Seita.3G010900, Seita.3G244200, Seita.3G085000, Seita.3G137300, Seita.3G069000, Seita.3G258600, Seita.3G091200, Seita.3G123600, Seita.3G239100, Seita.3G267700, Seita.3G384600, Seita.3G125700, Seita.3G016600, Seita.3G227100, Seita.8G017200, Seita.8G229600, Seita.8G097200, Seita.8G250500, Seita.8G163100, Seita.8G163400, Seita.8G168500, Seita.8G013900, Seita.8G121200, Seita.8G075300, Seita.8G160900, Seita.8G040600, Seita.2G117400, Seita.2G400300, Seita.2G001800, Seita.2G109100, Seita.2G169400, Seita.2G108000, Seita.2G173900, Seita.2G293300, Seita.2G373100, Seita.2G405600, Seita.2G091900, Seita.2G203300, Seita.2G031700, Seita.2G177900, Seita.2G278000, Seita.2G247200, Seita.2G404600, Seita.2G068700, Seita.2G202400, Seita.2G242100, Seita.2G241400, Seita.2G426900, Seita.2G203900, Seita.2G042300, Seita.2G047600, Seita.2G101300, Seita.2G302700, Seita.2G188700, Seita.2G334700, Seita.2G287300, Seita.4G013800, Seita.7G016800, Seita.6G081900, Seita.6G011500, Seita.9G071400

Identifier: PWY-3781
Pathway class: Aerobic Respiration; Electron Transfer Chains
Evidence in the reference record: computational

Summary (from the reference record of this pathway):
NADH and FADH2 are formed in the glycolytic and TCA cycles. Each of these energy-rich molecules has a pair of electrons with high transfer potential. The free energy liberated during transfer of those electrons can be used for synthesizing ATP. This electron transfer is performed by a series of four large electron carriers complexes also known as complex I-IV (electron transport chain or respiratory chain), present in the inner mitochondrial membrane. These complexes facilitate the passage of electrons from lower to higher redox potentials. Of those complexes, complex I and II are involved in the oxidation of NADH and FADH2. The flow of electrons resulting from this oxidation causes protons to be pumped from the matrix side to the intermembrane space. This flow generates a proton-motive force composed of a pH gradient and a membrane potential. Those protons flow back into the matrix through various routes. Particularly, protons flow back through the ATP-synthesizing complex embedded in the mitochondrial membrane leading to the synthesis of ATP. Aerobic respiration combines the transport of electrons resulting from the oxidation of NADH and FADH2, paralleled with the creation of a proton gradient and accompanying membrane potential, leading to the synthesis of ATP.
